Sphingolipid metabolism in Rotaria magnacalcarata

Class: Lipid metabolism. Proteins placed by automatic annotation (unreviewed entries).

Other members. Genes: OVN521_LOCUS2587 (A0A816QVC8), OVN521_LOCUS10672 (A0A819IQN5), OVN521_LOCUS11745 (A0A819JZX6), OVN521_LOCUS19134 (A0A819SYI1), OVN521_LOCUS17027 (A0A819U5U5)
